Organism: Candidatus Thiodiazotropha endoloripes. Proteins placed by automatic annotation (unreviewed entries).

Member: UDP-N-acetylmuramate L-alanyl-gamma-D-glutamyl-meso-2,6-diaminoheptanedioate ligase (EC 6.3.2.45). Genes: mpl (A3196_06075, A0A1E2UP87)
  UDP-N-acetyl-alpha-D-muramate + L-alanyl-gamma-D-glutamyl-meso-2,6-diaminopimelate + ATP = UDP-N-acetyl-alpha-D-muramoyl-L-alanyl-gamma-D-glutamyl-meso-2,6-diaminopimelate + ADP + phosphate + H(+) [RHEA:29563]
Other members. Genes: nagZ (A3196_14850, A0A1E2UU36)

Pathway: peptidoglycan recycling (cell wall biogenesis) in Candidatus Thiodiazotropha endoloripes.
